Organism: Faecalicatena contorta. Proteins placed by automatic annotation (unreviewed entries).

Other members. Genes: SAMN05216529_1082 (A0A315ZWW7)

Pathway: guanine degradation (purine metabolism) in Faecalicatena contorta.
